A KEGG organism pathway
Organism: Rhodoferax koreensis (Prokaryotes > Bacteria > Betaproteobacteria > Rhodoferax)
Derived from the reference map by orthology, which does not show that the pathway is active here.

## Genes
RD110_17330: polyribonucleotide nucleotidyltransferase [K00962; EC 2.7.7.8]
RD110_23995: crossover junction endodeoxyribonuclease RuvC [K01159; EC 3.1.21.10]
RD110_15720: hypothetical protein [K02314; EC 5.6.2.3]
RD110_21060: replicative DNA helicase [K02314; EC 5.6.2.3]
RD110_16925: DNA primase [K02316; EC 2.7.7.101]
RD110_20030: DNA polymerase I [K02335; EC 2.7.7.7]
RD110_12715: DNA polymerase III subunit alpha [K02337; EC 2.7.7.7]
RD110_00010: DNA polymerase III subunit beta [K02338; EC 2.7.7.7]
RD110_13785: DNA polymerase III subunit chi [K02339; EC 2.7.7.7]
RD110_02900: DNA polymerase III subunit delta [K02340; EC 2.7.7.7]
RD110_13980: DNA polymerase III subunit delta' [K02341; EC 2.7.7.7]
RD110_00140: DNA polymerase III subunit epsilon [K02342; EC 2.7.7.7]
RD110_16950: DNA polymerase III subunit epsilon [K02342; EC 2.7.7.7]
RD110_18360: DNA polymerase III subunit epsilon [K02342; EC 2.7.7.7]
RD110_15240: DNA polymerase III subunit gamma/tau [K02343; EC 2.7.7.7]
RD110_21075: primosomal replication protein N [K02686]
RD110_10820: hypothetical protein [K03111]
RD110_25250: single-stranded DNA-binding protein [K03111]
RD110_27085: single-stranded DNA-binding protein [K03111]
RD110_26440: DNA topoisomerase III [K03169; EC 5.6.2.1]
RD110_27215: DNA topoisomerase III [K03169; EC 5.6.2.1]
RD110_05345: Holliday junction branch migration protein RuvA [K03550]
RD110_05385: Holliday junction branch migration DNA helicase RuvB [K03551; EC 5.6.2.4]
RD110_26405: recombinase RecA [K03553]
RD110_26400: recombination regulator RecX [K03565]
RD110_07020: DNA repair protein RecO [K03584]
RD110_20805: DNA repair protein RecN [K03631]
RD110_00765: DNA helicase RecQ [K03654; EC 5.6.2.4]
RD110_09445: recombinase RecQ [K03654; EC 5.6.2.4]
RD110_02215: ATP-dependent DNA helicase RecG [K03655; EC 5.6.2.4]
RD110_18925: hypothetical protein [K03657; EC 5.6.2.4]
RD110_20115: DNA helicase II [K03657; EC 5.6.2.4]
RD110_04110: primosomal protein N' [K04066; EC 5.6.2.4]
RD110_15230: recombination protein RecR [K06187]
RD110_17740: single-stranded-DNA-specific exonuclease RecJ [K07462; EC 3.1.-.-]
RD110_15295: DNA helicase UvrD [K16898; EC 5.6.2.4, 3.1.-.-]
RD110_15305: exonuclease [K16899; EC 5.6.2.4, 3.1.-.-]

The pathway described above: Homologous recombination - Rhodoferax koreensis
KEGG pathway rhy03440
Class: Genetic Information Processing > Replication and repair
